A KEGG organism pathway
Organism: Rubrobacter tropicus (Prokaryotes > Bacteria > Actinomycetota > Rubrobacter)
Genes are placed on KEGG's reference pathway by orthology. The organism may not use every step.

Reaction sequence 1
1. D-Fructose 6-phosphate <=> D-Mannose 6-phosphate. D-Mannose 6-phosphate <=> D-Fructose 6-phosphate (R00772, EC 5.3.1.8). Catalysed by mannose-6-phosphate isomerase: GBA63_14750, GBA63_21230.
2. D-Mannose 6-phosphate <=> D-Mannose 1-phosphate (R01818, EC 5.4.2.8). Catalysed by mannose-1-phosphate guanylyltransferase / phosphomannomutase: GBA63_10380.
3. D-Mannose 1-phosphate => GDP-mannose. GTP + D-Mannose 1-phosphate <=> Diphosphate + GDP-mannose (R00885, EC 2.7.7.13). Catalysed by mannose-1-phosphate guanylyltransferase: GBA63_11475; mannose-1-phosphate guanylyltransferase / phosphomannomutase: GBA63_10380.

Reaction sequence 2
1. GDP-mannose => GDP-4-dehydro-6-deoxy-D-mannose. GDP-mannose <=> GDP-4-dehydro-6-deoxy-D-mannose + H2O (R00888, EC 4.2.1.47). Catalysed by GDPmannose 4,6-dehydratase: gmd (GBA63_18280).
2. GDP-4-dehydro-6-deoxy-D-mannose => GDP-L-fucose. GDP-L-fucose + NADP+ <=> GDP-4-dehydro-6-deoxy-D-mannose + NADPH + H+ (R05692, EC 1.1.1.271). Catalysed by GDP-L-fucose synthase: GBA63_18275.

Further reactions
  D-Fructose => D-Fructose 6-phosphate. ATP + D-Fructose <=> ADP + D-Fructose 6-phosphate (R00760, EC 2.7.1.4). Catalysed by fructokinase: GBA63_05615, GBA63_14745.
  D-Fructose 6-phosphate => D-Fructose 1,6-bisphosphate. ATP + D-Fructose 6-phosphate <=> ADP + D-Fructose 1,6-bisphosphate (R00756, EC 2.7.1.11). Catalysed by 6-phosphofructokinase 1: GBA63_15410, GBA63_20160; ATP-dependent phosphofructokinase / diphosphate-dependent phosphofructokinase: GBA63_13635.
  D-Fructose 1,6-bisphosphate => D-Fructose 6-phosphate. D-Fructose 1,6-bisphosphate + H2O <=> D-Fructose 6-phosphate + Orthophosphate (R00762, EC 3.1.3.11). Catalysed by fructose-1,6-bisphosphatase II: GBA63_11670.
  D-Fructose 6-phosphate <=> D-Fructose 1,6-bisphosphate. Diphosphate + D-Fructose 6-phosphate <=> Orthophosphate + D-Fructose 1,6-bisphosphate (R00764, EC 2.7.1.90). Catalysed by ATP-dependent phosphofructokinase / diphosphate-dependent phosphofructokinase: GBA63_13635.
  D-Fructose 1,6-bisphosphate <=> D-Glyceraldehyde 3-phosphate. D-Fructose 1,6-bisphosphate <=> Glycerone phosphate + D-Glyceraldehyde 3-phosphate (R01068, EC 4.1.2.13). Catalysed by fructose-bisphosphate aldolase, class I: GBA63_03415; fructose-bisphosphate aldolase, class II: kbaY (GBA63_08015), GBA63_08465.
  D-Glyceraldehyde 3-phosphate <=> Glycerone phosphate (R01015, EC 5.3.1.1). Catalysed by triosephosphate isomerase (TIM): GBA63_12820.
  D-Fructose 1-phosphate <=> Glycerone phosphate + D-Glyceraldehyde (R02568, EC 4.1.2.13). Catalysed by fructose-bisphosphate aldolase, class I: GBA63_03415; fructose-bisphosphate aldolase, class II: kbaY, GBA63_08465.
  L-Rhamnose <=> L-Rhamnulose (R02437, EC 5.3.1.14). Catalysed by L-rhamnose isomerase / sugar isomerase: rhaI (GBA63_01905).
  L-Rhamnulose => L-Rhamnulose 1-phosphate. ATP + L-Rhamnulose <=> ADP + L-Rhamnulose 1-phosphate (R03014, EC 2.7.1.5). Catalysed by rhamnulokinase: GBA63_01880.
  D-Sorbitol <=> D-Fructose. D-Sorbitol + NAD+ <=> D-Fructose + NADH + H+ (R00875, EC 1.1.1.14). Catalysed by L-iditol 2-dehydrogenase: GBA63_07975.
  alpha-D-Glucose <=> D-Fructose (R00878, EC 5.3.1.5). Catalysed by xylose isomerase: GBA63_04340.
  L-Fucose <=> L-Fuculose (R03163, EC 5.3.1.25, 5.3.1.3). Catalysed by L-fucose/D-arabinose isomerase: GBA63_16975.
  L-Fuculose 1-phosphate => (S)-Lactaldehyde + Glycerone phosphate. L-Fuculose 1-phosphate <=> Glycerone phosphate + (S)-Lactaldehyde (R02262, EC 4.1.2.17). Catalysed by L-fuculose-phosphate aldolase: GBA63_01840.
  L-Fucose => L-Fucono-1,5-lactone. L-Fucose + NAD+ <=> L-Fucono-1,5-lactone + NADH + H+ (R08926, EC 1.1.1.122). Catalysed by D-threo-aldose 1-dehydrogenase: GBA63_17050.
  L-Fuconate => 2-Dehydro-3-deoxy-L-fuconate. L-Fuconate <=> 2-Dehydro-3-deoxy-L-fuconate + H2O (R03688, EC 4.2.1.68). Catalysed by L-fuconate dehydratase: GBA63_17045.

Compounds on the reference map, across all species
D-Fructose 6-phosphate; D-Fructose; GDP-mannose; Glycerone phosphate; D-Glyceraldehyde 3-phosphate; D-Mannose; (S)-Lactate; L-Sorbose; alpha-D-Glucose; D-Mannose 6-phosphate; GDP-L-fucose; D-Fructose 1,6-bisphosphate; Mannitol; (S)-Lactaldehyde; Mannan; L-Rhamnose; D-Glyceraldehyde; D-Mannose 1-phosphate; D-Mannitol 1-phosphate; beta-D-Fructose 2,6-bisphosphate; D-Sorbitol; L-Rhamnulose; GDP-D-mannuronate; L-Fucose; D-Fructose 1-phosphate; Sorbitol 6-phosphate; L-Fuculose 1-phosphate; L-Rhamnulose 1-phosphate; GDP-4-dehydro-6-deoxy-D-mannose; Fructan; D-Allose; L-Fuconate; L-Fuculose; (Alginate)n; L-Rhamnonate; L-Rhamnofuranose; 1,4-beta-D-Mannan; Sorbose 1-phosphate; D-Allose 6-phosphate; GDP-6-deoxy-D-talose; L-Fucose 1-phosphate; L-Rhamnono-1,4-lactone; GDP-6-deoxy-D-mannose; beta-D-Fructose 2-phosphate; 2-Dehydro-3-deoxy-L-fuconate; 2-Dehydro-3-deoxy-L-rhamnonate; (beta-D-Mannuronate)n; Oligouronide with 4-deoxy-alpha-L-erythro-hex-4-enopyranuronosyl group; ADP-mannose; 2-(alpha-D-Mannosyl)-3-phosphoglycerate; 2-O-(alpha-D-Mannosyl)-D-glycerate; L-Fucono-1,5-lactone; D-Allulose 6-phosphate; 2,4-Diketo-3-deoxy-L-fuconate; beta-L-Fucopyranose

Name of this pathway: Fructose and mannose metabolism - Rubrobacter tropicus
KEGG pathway rub00051
Class: Metabolism > Carbohydrate metabolism

Modules complete in this genome
  GDP-L-Fuc biosynthesis, GDP-Man => GDP-L-Fuc (M01016)
  GDP-Man biosynthesis, Fru-6P => GDP-Man (M01000)

Related pathways
  Glycolysis / Gluconeogenesis; Galactose metabolism; Ascorbate and aldarate metabolism; Amino sugar and nucleotide sugar metabolism; Pyruvate metabolism
